7-cyano-7-deazaguanine biosynthesis in Thermoanaerobacter kivui

Class: Purine metabolism. Proteins placed by automatic annotation (unreviewed entries).

Member: 6-carboxytetrahydropterin synthase (EC 4.1.2.50). Genes: TKV_c21090 (A0A097ATU7)
  7,8-dihydroneopterin 3'-triphosphate + H2O = 6-carboxy-5,6,7,8-tetrahydropterin + triphosphate + acetaldehyde + 2 H(+) [RHEA:27966]
